One subsystem of Xam_void_CSM_workspace (davidoctaviobotero/Xpm_metabolic_model), a genome-scale metabolic model of Xanthomonas phaseoli pv. manihotis str. CIO151: 22 reactions and 9 genes.
The model file names no subsystems; reactions are grouped by the subsystem or pathway that their identifiers have in BiGG, VMH, KEGG or MetaCyc, so a group may be only a fragment of its pathway.

reaction | equation | compartment | EC | gene rule | PMID
Galactosyltransferase I (LPS core synthesis) | UDPglucose + Glucosyl-inner core oligosaccharide lipid A => H+ + UDP C9H11N2O12P2 + Galactosyl-glucosyl-inner core oligosaccharide lipid A | cytosol | - | unknown gene | -
Glucosyltransferase II (LPS core synthesis) | Galactosyl-glucosyl-inner core oligosaccharide lipid A + UDPglucose => H+ + UDP C9H11N2O12P2 + Glucosyl-galactosyl-glucosyl-inner core oligosaccharide lipid A | cytosol | - | unknown gene | -
Glucosyltransferase III (LPS core synthesis) | UDPglucose + Glucosyl-galactosyl-glucosyl-inner core oligosaccharide lipid A => H+ + UDP C9H11N2O12P2 + Glucosyl-glucosyl-galactosyl-glucosyl-inner core oligosaccharide lipid A | cytosol | - | unknown gene | -
Heptosyltransferase IV (LPS core synthesis) | ADP-L-glycero-D-manno-heptose + Glucosyl-glucosyl-galactosyl-glucosyl-inner core oligosaccharide lipid A => H+ + ADP C10H12N5O10P2 + Core oligosaccharide lipid A | cytosol | 2.4.1.56 | unknown gene | -
D-glycero-D-manno-hepose 1-phosphate adenyltransferase | H+ + ATP C10H12N5O13P3 + D-Glycero-D-manno-heptose 1-phosphate => Diphosphate + ADP-D-glycero-D-manno-heptose | cytosol | 2.7.7.70 | unknown gene | -
ADP-D-glycero-D-manno-heptose epimerase | ADP-D-glycero-D-manno-heptose => ADP-L-glycero-D-manno-heptose | cytosol | 5.1.3.20 | unknown gene | -
Heptosyltransferase I (LPS core synthesis) | ADP-L-glycero-D-manno-heptose + KDO(2)-lipid (A) => H+ + ADP C10H12N5O10P2 + Heptosyl-kdo2-lipidA | cytosol | 2.4 | unknown gene | -
Heptosyltransferase II (LPS core synthesis) | H+ + ADP C10H12N5O10P2 + Heptosyl-heptosyl-kdo2-lipidA <=> ADP-L-glycero-D-manno-heptose + Heptosyl-kdo2-lipidA | cytosol | 2 | 1185660.4.peg.1094 | -
Heptosyltransferase III (LPS core synthesis) | ADP-L-glycero-D-manno-heptose + Phospho-heptosyl-heptosyl-kdo2-lipidA => H+ + ADP C10H12N5O10P2 + Heptosyl-phospho-heptosyl-heptosyl-kdo2-lipidA | cytosol | - | unknown gene | -
LPS heptose kinase II (LPS core synthesis) | ATP C10H12N5O13P3 + Heptosyl-phospho-heptosyl-heptosyl-kdo2-lipidA => H+ + ADP C10H12N5O10P2 + Phospho-heptosyl-phospho-heptosyl-heptosyl-kdo2-lipidA | cytosol | - | unknown gene | -
3-deoxy-D-manno-octulosonic acid transferase III (LPS core biosynthesis) | Phospho-heptosyl-phospho-heptosyl-heptosyl-kdo2-lipidA + CMP-3-deoxy-D-manno-octulosonate => H+ + CMP C9H12N3O8P + Kdo-phospho-heptosyl-phospho-heptosyl-heptosyl-kdo2-lipidA | cytosol | - | unknown gene | -
3-deoxy-D-manno-octulosonic acid transferase | H+ + CMP C9H12N3O8P + KDO-lipid IV(A) <=> CMP-3-deoxy-D-manno-octulosonate + 2,3,2'3'-Tetrakis(beta-hydroxymyristoyl)-D-glucosaminyl-1,6-beta-D-glucosamine 1,4'-bisphosphate | cytosol | 2.4.99.12 | 1185660.4.peg.3294 | -
3-deoxy-D-manno-octulosonic acid transferase | CMP-3-deoxy-D-manno-octulosonate + KDO-lipid IV(A) <=> H+ + CMP C9H12N3O8P + KDO(2)-lipid IV(A) | cytosol | 2.4.99.13 | 1185660.4.peg.3294 | -
Endotoxin Synthesis (lauroyl transferase) | Dodecanoyl-ACP (n-C12:0ACP) + KDO(2)-lipid IV(A) => ACP + KDO(2)-lipid IV(A) with laurate | cytosol | 2.3.1.241 | 1185660.4.peg.3583 or 1185660.4.peg.3295 | -
Endotoxin Synthesis (myristoyl transferase) | Myristoyl-ACP (n-C14:0ACP) + KDO(2)-lipid IV(A) with laurate => ACP + KDO(2)-lipid (A) | cytosol | 2.3.1.243 | unknown gene | -
Tetraacyldisaccharide 4'kinase | ATP C10H12N5O13P3 + Lipid A Disaccharide <=> H+ + ADP C10H12N5O10P2 + 2,3,2'3'-Tetrakis(beta-hydroxymyristoyl)-D-glucosaminyl-1,6-beta-D-glucosamine 1,4'-bisphosphate | cytosol | 2.7.1.130 | 1185660.4.peg.2318 | -
LPS heptose kinase I (LPS core synthesis) | ATP C10H12N5O13P3 + Heptosyl-heptosyl-kdo2-lipidA => H+ + ADP C10H12N5O10P2 + Phospho-heptosyl-heptosyl-kdo2-lipidA | cytosol | - | unknown gene | -
3-deoxy -D-manno-octulosonic -acid 8-phosphate synthase | H2O + D-Arabinose 5-phosphate + Phosphoenolpyruvate => Phosphate + 3-Deoxy-D-manno-octulosonate 8-phosphate | cytosol | 2.5.1.55 | 1185660.4.peg.1759 | -
3-deoxy-manno-octulosonate-8-phosphatase | H2O + 3-Deoxy-D-manno-octulosonate 8-phosphate => Phosphate + 3-Deoxy-D-manno-2-octulosonate | cytosol | 3.1.3.45 | 1185660.4.peg.2695 | -
Sedoheptulose 7-phosphate isomerase | Sedoheptulose 7-phosphate => D-Glycero-D-manno-heptose 7-phosphate | cytosol | 5.3.1.28 | unknown gene | -
UDP-N-acetylglucosamine acyltransferase | H+ + (R)-3-Hydroxytetradecanoyl-[acyl-carrier protein] + UDP-N-acetyl-D-glucosamine => ACP + UDP-3-O-(3-hydroxytetradecanoyl)-N-acetylglucosamine | cytosol | 2.3.1.129 | 1185660.4.peg.1651 | -
UDP-3-O-acetylglucosamine deacetylase | Acetate + UDP-3-O-(3-hydroxytetradecanoyl)-D-glucosamine <=> H2O + UDP-3-O-(3-hydroxytetradecanoyl)-N-acetylglucosamine | cytosol | 3.5.1.108 | 1185660.4.peg.826 | -

Subsystem: Lipopolysaccharide Biosynthesis / Recycling